Other glycan degradation - Carnobacterium divergens
KEGG pathway cdj00511
Organism: Carnobacterium divergens (Prokaryotes > Bacteria > Bacilli > Carnobacterium)
Projected from a reference pathway through KEGG orthologs, so not all of it need apply to this organism.
Class: Metabolism > Glycan biosynthesis and metabolism

[Genes]
  BFC22_07995: hypothetical protein [K12373; EC 3.2.1.52]
  BFC22_02820: alpha-mannosidase [K01191; EC 3.2.1.24]
